Organism: Acinetobacter baumannii AB0057. Proteins placed by automatic annotation (unreviewed entries).

Member: tRNA (guanine(46)-N(7))-methyltransferase (EC 2.1.1.33). Genes: trmB (AB57_1333, A0A7U3Y545)
  guanosine(46) in tRNA + S-adenosyl-L-methionine = N(7)-methylguanosine(46) in tRNA + S-adenosyl-L-homocysteine [RHEA:42708]

Pathway: N(7)-methylguanine-tRNA biosynthesis (trna modification) in Acinetobacter baumannii AB0057.
